# Oxidative phosphorylation - Pectobacterium quasiaquaticum
KEGG pathway pqu00190
Organism: Pectobacterium quasiaquaticum (Prokaryotes > Bacteria > Enterobacteria > Pectobacterium)
Genes are placed on KEGG's reference pathway by orthology. The organism may not use every step.
Class: Metabolism > Energy metabolism

Reactions
- Succinate + Quinone => Fumarate + Hydroquinone. Quinone + Succinate <=> Hydroquinone + Fumarate (R02164, EC 1.3.5.1). Catalysed by succinate dehydrogenase flavoprotein subunit: sdhA (IG609_014030); succinate dehydrogenase iron-sulfur subunit: IG609_014025; succinate dehydrogenase cytochrome b subunit: sdhC (IG609_014040); succinate dehydrogenase membrane anchor subunit: sdhD (IG609_014035); succinate dehydrogenase flavoprotein subunit: frdA (IG609_017750); succinate dehydrogenase iron-sulfur subunit: IG609_017755; succinate dehydrogenase subunit C: frdC (IG609_017760); succinate dehydrogenase subunit D: frdD (IG609_017765).
- Ubiquinone + NADH + H+ => Ubiquinol + NAD+. Ubiquinone + NADH + H+ + 4 H+ <=> Ubiquinol + NAD+ + 4 H+ (R11945, EC 7.1.1.2). Catalysed by NADH-quinone oxidoreductase subunit A: IG609_006535; NADH-quinone oxidoreductase subunit B: IG609_006540; NADH-quinone oxidoreductase subunit E: nuoE (IG609_006550); NADH-quinone oxidoreductase subunit F: nuoF (IG609_006555); NADH-quinone oxidoreductase subunit G: nuoG (IG609_006560); NADH-quinone oxidoreductase subunit H: nuoH (IG609_006565); NADH-quinone oxidoreductase subunit I: nuoI (IG609_006570); NADH-quinone oxidoreductase subunit J: nuoJ (IG609_006575); NADH-quinone oxidoreductase subunit K: nuoK (IG609_006580); NADH-quinone oxidoreductase subunit L: nuoL (IG609_006585); NADH-quinone oxidoreductase subunit M: nuoM (IG609_006590); NADH-quinone oxidoreductase subunit N: nuoN (IG609_006595); NADH-quinone oxidoreductase subunit C/D: nuoC (IG609_006545).

Other genes on the map
- IG609_012125: NAD(P)/FAD-dependent oxidoreductase [K03885; EC 1.6.5.9]
- cyoE (IG609_014900): protoheme IX farnesyltransferase [K02257; EC 2.5.1.141]
- IG609_014895: cytochrome o ubiquinol oxidase subunit IV [K02300]
- IG609_014890: cytochrome o ubiquinol oxidase subunit III [K02299]
- cyoB (IG609_014885): cytochrome o ubiquinol oxidase subunit I [K02298; EC 7.1.1.3]
- cyoA (IG609_014880): cytochrome o ubiquinol oxidase subunit II [K02297; EC 7.1.1.3]
- cydA (IG609_006675): cytochrome ubiquinol oxidase subunit I [K00425; EC 7.1.1.7]
- cydA (IG609_013995): cytochrome ubiquinol oxidase subunit I [K00425; EC 7.1.1.7]
- cydB (IG609_006670): cytochrome d ubiquinol oxidase subunit II [K00426; EC 7.1.1.7]
- cydB (IG609_013990): cytochrome d ubiquinol oxidase subunit II [K00426; EC 7.1.1.7]
- cydX (IG609_006665): cytochrome bd-I oxidase subunit CydX [K00424; EC 7.1.1.7]
- cydX (IG609_013985): cytochrome bd-I oxidase subunit CydX [K00424; EC 7.1.1.7]
- atpA (IG609_020205): F0F1 ATP synthase subunit alpha [K02111; EC 7.1.2.2, 7.2.2.1]
- atpD (IG609_020215): F0F1 ATP synthase subunit beta [K02112; EC 7.1.2.2, 7.2.2.1]
- atpG (IG609_020210): F0F1 ATP synthase subunit gamma [K02115]
- atpH (IG609_020200): F0F1 ATP synthase subunit delta [K02113]
- atpC (IG609_020220): F0F1 ATP synthase subunit epsilon [K02114]
- atpB (IG609_020185): F0F1 ATP synthase subunit A [K02108]
- atpF (IG609_020195): F0F1 ATP synthase subunit B [K02109]
- atpE (IG609_020190): F0F1 ATP synthase subunit C [K02110]
- ppa (IG609_003785): inorganic diphosphatase [K01507; EC 3.6.1.1]
- ppk1 (IG609_005965): polyphosphate kinase 1 [K00937; EC 2.7.4.1]

Modules complete in this genome
- Fumarate reductase, prokaryotes (M00150)
- Cytochrome bd ubiquinol oxidase (M00153)
- NADH:quinone oxidoreductase, prokaryotes (M00144)
- Succinate dehydrogenase, prokaryotes (M00149)
- Cytochrome o ubiquinol oxidase (M00417)
- F-type ATPase, prokaryotes and chloroplasts (M00157)
